Organism: Monodelphis domestica
Source: TargetScanHuman 8.0
Method: default predictions from seed matches in 3' UTRs; a lower score predicts stronger repression; sites lie in this species' sequence aligned to the human 3' UTR, and genes are matched by the human symbol

Cumulative weighted context++ score -0.4 or lower (20):
CDK17, MMP16, ADCYAP1, SLC25A32, CCDC149, ETS1, ACVR2A, HHEX, FBXO8, CPNE4, PTS, HLF, SLC23A2, SLC39A1, DDIT4, SEPTIN8, LELP1, CYTIP, SHOX2, FBXW7

Score from -0.4 to -0.2 (86):
- ACSL3 (acyl-CoA synthetase long chain family member 3)
- ANKRD17 (ankyrin repeat domain 17)
- ARPP19 (cAMP regulated phosphoprotein 19)
- ATP1B1 (ATPase Na+/K+ transporting subunit beta 1)
- ATP2B1 (ATPase plasma membrane Ca2+ transporting 1)
- ATXN7L1 (ataxin 7 like 1)
- BRINP3 (BMP/retinoic acid inducible neural specific 3)
- C10orf11
- CALN1 (calneuron 1)
- CBLB (Cbl proto-oncogene B)
- CCT3 (chaperonin containing TCP1 subunit 3)
- CD2AP (CD2 associated protein)
- CELF2 (CUGBP Elav-like family member 2)
- CLSTN1 (calsyntenin 1)
- CNOT1 (CCR4-NOT transcription complex subunit 1)
- COPS2 (COP9 signalosome subunit 2)
- CRIM1 (cysteine rich transmembrane BMP regulator 1)
- CSPG5 (chondroitin sulfate proteoglycan 5)
- DOCK2 (dedicator of cytokinesis 2)
- DUSP2 (dual specificity phosphatase 2)
- ECT2 (epithelial cell transforming 2)
- EGLN1 (egl-9 family hypoxia inducible factor 1)
- ELL2 (elongation factor for RNA polymerase II 2)
- ELP4 (elongator acetyltransferase complex subunit 4)
- EPB41L2 (erythrocyte membrane protein band 4.1 like 2)
- EYA3 (EYA transcriptional coactivator and phosphatase 3)
- FOXO1 (forkhead box O1)
- FOXO3 (forkhead box O3)
- GPM6B (glycoprotein M6B)
- ITPKB (inositol-trisphosphate 3-kinase B)
- KANSL1L (KAT8 regulatory NSL complex subunit 1 like)
- KAT6A (lysine acetyltransferase 6A)
- KPNA1 (karyopherin subunit alpha 1)
- LMLN (leishmanolysin like peptidase)
- LOC100016409 (sodium channel protein type 2 subunit alpha)
- LOC100016606 (sodium channel protein type 1 subunit alpha)
- MBNL1 (muscleblind like splicing regulator 1)
- MPZ (myelin protein zero)
- MSI2 (musashi RNA binding protein 2)
- NFIB (nuclear factor I B)
- NUCKS1 (nuclear casein kinase and cyclin dependent kinase substrate 1)
- NUP160 (nucleoporin 160)
- NUP210 (nucleoporin 210)
- PAX5 (paired box 5)
- PDS5B (PDS5 cohesin associated factor B)
- PFKFB3 (6-phosphofructo-2-kinase/fructose-2,6-biphosphatase 3)
- PHLPP1 (PH domain and leucine rich repeat protein phosphatase 1)
- PLAGL2 (PLAG1 like zinc finger 2)
- PURA (purine rich element binding protein A)
- RAB8B (RAB8B, member RAS oncogene family)
- RAP2A (RAP2A, member of RAS oncogene family)
- RASSF4 (Ras association domain family member 4)
- RBMS2 (RNA binding motif single stranded interacting protein 2)
- RDH10 (retinol dehydrogenase 10)
- RPS6KA6 (ribosomal protein S6 kinase A6)
- RPS6KB1 (ribosomal protein S6 kinase B1)
- SCAF8 (SR-related CTD associated factor 8)
- SIAH1 (siah E3 ubiquitin protein ligase 1)
- SLAIN2 (SLAIN family member 2)
- SLC37A3 (solute carrier family 37 member 3)
- SLC8A1 (solute carrier family 8 member A1)
- SORBS1 (sorbin and SH3 domain containing 1)
- SOX11 (SRY-box transcription factor 11)
- SPRED1 (sprouty related EVH1 domain containing 1)
- STK39 (serine/threonine kinase 39)
- SYNCRIP (synaptotagmin binding cytoplasmic RNA interacting protein)
- TBC1D19 (TBC1 domain family member 19)
- TENT4B (terminal nucleotidyltransferase 4B)
- TENT5A (terminal nucleotidyltransferase 5A)
- TMEM178B (transmembrane protein 178B)
- TMEM64 (transmembrane protein 64)
- TMSB4Y
- TRPV2
- TSHZ3 (teashirt zinc finger homeobox 3)
- TSLIG3A (tRNA splicing ligase complex subunit 3A)
- UBE2W (ubiquitin conjugating enzyme E2 W)
- UBXN1 (UBX domain protein 1)
- UCP3 (uncoupling protein 3)
- VAV3 (vav guanine nucleotide exchange factor 3)
- WASL (WASP like actin nucleation promoting factor)
- XKR6 (XK related 6)
- ZBTB10 (zinc finger and BTB domain containing 10)
- ZEB1 (zinc finger E-box binding homeobox 1)
- ZFHX3 (zinc finger homeobox 3)
- ZFX (zinc finger protein X-linked)
- ZFY

Score weaker than -0.2, or not scored (110):
CREBZF, ELF2, RRAS2, SP3, ATG7, ABAT, KNTC1, GRAMD4, SESN3, ABHD2, LRP12, SMOC1, NFASC, KMT2C, SOX6, NFIA, UHMK1, FGFR2, FOXP1, MXD1, NUP98, PAX6, FAT1, PA2G4, EIF5B,
TCERG1, ZBTB18, NUTF2, TSC22D1, CBX5, TOR1B, POLR1C, RELCH, FDX2, VTI1A, ORC4, ZNF839, FRK, FUBP3, MYBL1, RALGPS2, AEBP2, RP11-315D16.2, STYX, PKNOX1, SLC24A2, CELSR2, SDC2, USP6NL, PTBP2,
OTUD4, SMURF2, QTMAN, EBF3, SLC35F1, ARHGEF12, MAFB, C8orf46, DCUN1D3, CNOT2, EPSTI1, TMEM170A, TSPAN5, MEF2D, LARP4B, ABHD13, ERC1, SPPL2A, TOP2B, PLCE1, FRMD4A, PRDM1, WDR77, SRGAP3, EIF4E3,
POU2F1, RAB10, ZNF507, ADGRB3, RBM20, WDR43, CCNT2, SYAP1, RORB, CCDC85C, BRMS1L, MTMR2, ZIC1, SECISBP2L, SCN3A, WDR26, ATL2, PHIP, TAOK3, GNA13, CALML4, FNBP1L, PDS5A, ZCCHC14, RNF145,
INPP4A, RASA1, SRPK2, RP11-73M18.2, ELK4, FBXO47, USP27X, ARID1A, CDYL, ULK2

microRNA family: miR-223-3p (seed GUCAGUU)
Members: mdo-miR-223-3p UGUCAGUUUGUCAAAUACCCC
